Lipid metabolism > glycerolipid biosynthesis > diacylglycerol
Magnolia biondii, MapMan bin assignment (PLAZA 5.0)

Identifier: 5.2.2
Parent bin: Lipid metabolism > glycerolipid biosynthesis
Child terms with annotated genes: Lipid metabolism > glycerolipid biosynthesis > diacylglycerol > phosphatidate phosphatase (LPP-alpha) (2); Lipid metabolism > glycerolipid biosynthesis > diacylglycerol > phosphatidate phosphatase (LPP-gamma) (1)

Lipid metabolism > glycerolipid biosynthesis > diacylglycerol > phosphatidate phosphatase (LPP-alpha) (2):
MBI09_g40286_MAGBIO, MBI16_g06258_MAGBIO

Lipid metabolism > glycerolipid biosynthesis > diacylglycerol > phosphatidate phosphatase (LPP-gamma) (1):
MBI15_g16380_MAGBIO
